TRNA-queuosine biosynthesis in Thermohalobaculum xanthum

Class: tRNA modification. Proteins placed by automatic annotation (unreviewed entries).

Member: preQ1 synthase (EC 1.7.1.13). Genes: queF (H0I76_05260, A0A8J7M666)
  7-aminomethyl-7-carbaguanine + 2 NADP(+) = 7-cyano-7-carbaguanine + 2 NADPH + 3 H(+) [RHEA:13409]
Member: tRNA-guanosine(34) preQ1 transglycosylase (EC 2.4.2.29). Genes: tgt (H0I76_02210, A0A8J7M423)
  7-aminomethyl-7-carbaguanine + guanosine(34) in tRNA = 7-aminomethyl-7-carbaguanosine(34) in tRNA + guanine [RHEA:24104]
Member: S-adenosylmethionine:tRNA ribosyltransferase-isomerase (EC 2.4.99.17). Genes: queA (H0I76_09170, A0A8J7M6Q1)
  7-aminomethyl-7-carbaguanosine(34) in tRNA + S-adenosyl-L-methionine = epoxyqueuosine(34) in tRNA + adenine + L-methionine + 2 H(+) [RHEA:32155]
Member: epoxyqueuosine reductase (EC 1.17.99.6). Genes: queG (H0I76_15325, A0A8J7MAM9)
  epoxyqueuosine(34) in tRNA + AH2 = queuosine(34) in tRNA + A + H2O [RHEA:32159]
